# Trehalose Biosynthesis I (SMP0509497, PW536133)

Organism: Escherichia coli (strain ATCC 55124 / KO11)
Category: Metabolite Pathway / Metabolic
Propagated by homology from SMP0002100

## Summary
Trehalose is a disaccharide made of two glucose molecules that can be used as a store of energy, as well as water retention and protection from freezing at low temperatures. In this pathway, glucose-6-phosphate from the galactose metabolism pathway combines with uridine diphosphate glucose to form alpha,alpha-trehalose 6-phosphate, as well as uridine 5’-diphosphate and a hydrogen ion as byroducts in a reaction catalyzed by alpha,alpha-trehalose-phosphate synthase [UDP-forming]. Following this, alpha,alpha-trehalose 6-phosphate is converted to alpha,alpha-trehalose following the hydrolytic cleavage of its phosphate group by trehalose-phosphate phosphatase. Alpha,alpha-trehalose can then function as energy stores until it is broken down as a part of the trehalose degradation pathway when needed.

## Genes in the diagram
otsA, otsB

## Compounds and other labels in the diagram
Glucose 6-phosphate; Hydrogen Ion; Phosphate; Trehalose; Uridine 5'-diphosphate; Uridine diphosphate glucose; Water; α,α-trehalose; α,α-Trehalose 6-phosphate

## References
PMID 8045430, PMID 9097040, PMID 9278503, PMID 1310094